Lipopolysaccharide biosynthesis in Paraburkholderia sartisoli

Class: Bacterial outer membrane biogenesis. Proteins placed by automatic annotation (unreviewed entries).

Member: 3-deoxy-8-phosphooctulonate synthase (EC 2.5.1.55). Genes: kdsA (SAMN05192564_1011250, A0A1H4AN05)
  D-arabinose 5-phosphate + phosphoenolpyruvate + H2O = 3-deoxy-alpha-D-manno-2-octulosonate-8-phosphate + phosphate [RHEA:14053]
